A KEGG organism pathway
Organism: Amycolatopsis nalaikhensis (Prokaryotes > Bacteria > Actinomycetota > Amycolatopsis)
Derived from the reference map by orthology, which does not show that the pathway is active here.
Only part of this genome's gene assignments is listed here.

## Reactions
- Acetoacetyl-[acp] <=> (3R)-3-Hydroxybutanoyl-[acyl-carrier protein]. (3R)-3-Hydroxybutanoyl-[acyl-carrier protein] + NADP+ <=> Acetoacetyl-[acp] + NADPH + H+ (R04533, EC 1.1.1.100). Catalysed by 3-oxoacyl-[acyl-carrier protein] reductase: QP939_20690.
- 3-Oxohexanoyl-[acp] <=> (3R)-3-Hydroxyhexanoyl-[acyl-carrier protein]. (3R)-3-Hydroxyhexanoyl-[acyl-carrier protein] + NADP+ <=> 3-Oxohexanoyl-[acp] + NADPH + H+ (R04953, EC 1.1.1.100). Catalysed by 3-oxoacyl-[acyl-carrier protein] reductase: QP939_20690.
- 3-Oxooctanoyl-[acp] <=> (3R)-3-Hydroxyoctanoyl-[acyl-carrier protein]. (3R)-3-Hydroxyoctanoyl-[acyl-carrier protein] + NADP+ <=> 3-Oxooctanoyl-[acp] + NADPH + H+ (R04536, EC 1.1.1.100). Catalysed by 3-oxoacyl-[acyl-carrier protein] reductase: QP939_20690.
- 3-Oxodecanoyl-[acp] <=> (3R)-3-Hydroxydecanoyl-[acyl-carrier protein]. (3R)-3-Hydroxydecanoyl-[acyl-carrier protein] + NADP+ <=> 3-Oxodecanoyl-[acp] + NADPH (R04534, EC 1.1.1.100). Catalysed by 3-oxoacyl-[acyl-carrier protein] reductase: QP939_20690.
- 3-Oxododecanoyl-[acp] <=> (3R)-3-Hydroxydodecanoyl-[acyl-carrier protein]. (3R)-3-Hydroxydodecanoyl-[acyl-carrier protein] + NADP+ <=> 3-Oxododecanoyl-[acp] + NADPH + H+ (R04964, EC 1.1.1.100). Catalysed by 3-oxoacyl-[acyl-carrier protein] reductase: QP939_20690.
- 3-Oxotetradecanoyl-[acp] <=> (3R)-3-Hydroxytetradecanoyl-[acyl-carrier protein]. (3R)-3-Hydroxytetradecanoyl-[acyl-carrier protein] + NADP+ <=> 3-Oxotetradecanoyl-[acp] + NADPH + H+ (R04566, EC 1.1.1.100). Catalysed by 3-oxoacyl-[acyl-carrier protein] reductase: QP939_20690.
- 3-Oxohexadecanoyl-[acp] <=> (3R)-3-Hydroxypalmitoyl-[acyl-carrier protein]. (3R)-3-Hydroxypalmitoyl-[acyl-carrier protein] + NADP+ <=> 3-Oxohexadecanoyl-[acp] + NADPH + H+ (R04543, EC 1.1.1.100). Catalysed by 3-oxoacyl-[acyl-carrier protein] reductase: QP939_20690.
- 3-Oxoacyl-[acyl-carrier protein] <=> (3R)-3-Hydroxyacyl-[acyl-carrier protein]. (3R)-3-Hydroxyacyl-[acyl-carrier protein] + NADP+ <=> 3-Oxoacyl-[acyl-carrier protein] + NADPH + H+ (R02767, EC 1.1.1.100). Catalysed by 3-oxoacyl-[acyl-carrier protein] reductase: QP939_20690.
- 3-Oxostearoyl-[acp] <=> (3R)-3-Hydroxyoctadecanoyl-[acyl-carrier protein]. 3-Oxostearoyl-[acp] + NADPH + H+ <=> (3R)-3-Hydroxyoctadecanoyl-[acyl-carrier protein] + NADP+ (R07763, EC 1.1.1.100). Catalysed by 3-oxoacyl-[acyl-carrier protein] reductase: QP939_20690.

This pathway is Fatty acid biosynthesis - Amycolatopsis nalaikhensis.
KEGG pathway anw00061
Class: Metabolism > Lipid metabolism
